Protoheme biosynthesis in Massilia glaciei

Class: Porphyrin-containing compound metabolism. Proteins placed by automatic annotation (unreviewed entries).

Sub-pathway: protoheme from protoporphyrin-IX
Step 1 of 1: protoporphyrin ferrochelatase (EC 4.98.1.1); coproporphyrin ferrochelatase (EC 4.99.1.9). Genes: hemH (C7C56_024910, A0A2U2HDT6)
  heme b + 2 H(+) = protoporphyrin IX + Fe(2+) [RHEA:22584]
  Fe-coproporphyrin III + 2 H(+) = coproporphyrin III + Fe(2+) [RHEA:49572]

Not placed at a step:
Other members. Genes: C7C56_025570 (A0A2U2HDE8)
